Cysteine biosynthesis in Glaesserella parasuis SH0165

Genome GCF_000021885.1 (Gammaproteobacteria); 2 of 8 orthologous groups present.

- CysE, Serine acetyltransferase (COG1045; EC 2.3.1.30): HAPS_RS07350 (WP_015939814.1, 268 aa)
  L-serine + acetyl-CoA = O-acetyl-L-serine + CoA
- CysK, Cysteine synthase (COG0031; EC 2.5.1.47): HAPS_RS06540 (WP_015939738.1, 316 aa)
  O-acetyl-L-serine + hydrogen sulfide = L-cysteine + acetate
Not found in this genome: CysN (COG2895), MET3 (COG2046), CysC (COG0529), CysH (COG0175), CysJ (COG0369), CysI (COG0155)
